# Homologous recombination - Kaistella jeonii
KEGG pathway cjg03440
Organism: Kaistella jeonii (Prokaryotes > Bacteria > Bacteroidota > Kaistella)
Genes are placed on KEGG's reference pathway by orthology. The organism may not use every step.
Class: Genetic Information Processing > Replication and repair

[Genes]
recJ (NCTC13459_01690): Single-stranded-DNA-specific exonuclease recJ [K07462; EC 3.1.-.-]
ssb (NCTC13459_01219): Helix-destabilizing protein [K03111]
recF (NCTC13459_01000): DNA replication and repair protein recF [K03629]
NCTC13459_02911: DNA repair protein RecO [K03584]
recR (NCTC13459_00933): Recombination protein RecR [K06187]
recA (NCTC13459_02441): Recombinase A [K03553]
polA (NCTC13459_00097): DNA polymerase I [K02335; EC 2.7.7.7]
ruvA (NCTC13459_02546): Holliday junction ATP-dependent DNA helicase RuvA [K03550]
ruvB (NCTC13459_01530): Holliday junction ATP-dependent DNA helicase RuvB [K03551; EC 5.6.2.4]
ruvC (NCTC13459_01551): Crossover junction endodeoxyribonuclease RuvC [K01159; EC 3.1.21.10]
recG (NCTC13459_00799): ATP-dependent DNA helicase recG [K03655; EC 5.6.2.4]
dnaE_1 (NCTC13459_00288): DNA polymerase III subunit alpha [K02337; EC 2.7.7.7]
dnaE_2 (NCTC13459_00594): DNA polymerase III subunit alpha [K02337; EC 2.7.7.7]
dnaN (NCTC13459_00307): DNA polymerase III subunit beta [K02338; EC 2.7.7.7]
dnaX (NCTC13459_00619): DNA polymerase III subunit tau [K02343; EC 2.7.7.7]
NCTC13459_00268: DNA polymerase III subunit delta [K02340; EC 2.7.7.7]
NCTC13459_00674: DNA polymerase III subunit delta' [K02341; EC 2.7.7.7]
dinG_1 (NCTC13459_00155): Probable ATP-dependent helicase dinG homolog [K02342; EC 2.7.7.7]
dnaQ (NCTC13459_01153): DNA polymerase III subunit epsilon [K02342; EC 2.7.7.7]
dinG_2 (NCTC13459_02252): Probable ATP-dependent helicase dinG homolog [K02342; EC 2.7.7.7]
priA (NCTC13459_00172): Primosomal protein N' [K04066; EC 5.6.2.4]
